Organism: Allium sativum
Source: MapMan bin assignment (PLAZA 5.0)

Genes assigned to this bin (1):
- Asa7G03240

MapMan bin: Nutrient uptake > nitrogen assimilation > systemic nitrogen signalling > signalling polypeptide (CEP)
Identifier: 25.1.1.1
Parent bin: Nutrient uptake > nitrogen assimilation > systemic nitrogen signalling
